5-phospho-alpha-D-ribose 1-diphosphate biosynthesis in Allopontixanthobacter sediminis

Class: Metabolic intermediate biosynthesis. Proteins placed by automatic annotation (unreviewed entries).

Sub-pathway: 5-phospho-alpha-D-ribose 1-diphosphate from D-ribose 5-phosphate (route I)
Step 1 of 1: ribose-phosphate diphosphokinase (EC 2.7.6.1). Genes: prs (GRI65_09575, A0A845AYY2)
  D-ribose 5-phosphate + ATP = 5-phospho-alpha-D-ribose 1-diphosphate + AMP + H(+) [RHEA:15609]
